A KEGG organism pathway
Organism: Desulforamulus reducens (Prokaryotes > Bacteria > Clostridia > Desulforamulus)
Derived from the reference map by orthology, which does not show that the pathway is active here.

[Genes]
- Dred_2409: flagellar hook-basal body complex subunit FliE [K02408]
- Dred_2408: flagellar M-ring protein FliF [K02409]
- Dred_2407: flagellar motor switch protein FliG [K02410]
- Dred_2406: Flagellar biosynthesis/type III secretory pathway protein-like protein [K02411]
- Dred_2405: type III secretion system ATPase, FliI/YscN [K02412; EC 7.4.2.8]
- Dred_2404: flagellar export protein FliJ [K02413]
- Dred_2403: flagellar hook-length control protein [K02414]
- Dred_2399: flagellar basal body-associated protein FliL [K02415]
- Dred_2381: flagellar motor switch protein FliM [K02416]
- Dred_2398: surface presentation of antigens (SPOA) protein [K02417]
- Dred_2380: CheC, inhibitor of MCP methylation [K02417]
- Dred_1087: CheC, inhibitor of MCP methylation [K02417]
- Dred_2397: hypothetical protein [K02418]
- Dred_2396: flagellar biosynthetic protein FliP [K02419]
- Dred_2395: flagellar biosynthetic protein FliQ [K02420]
- Dred_2394: flagellar biosynthetic protein FliR [K02421]
- Dred_2392: flagellar biosynthesis protein FlhA [K02400]
- Dred_2393: flagellar biosynthetic protein FlhB [K02401]
- Dred_2411: flagellar basal-body rod protein FlgB [K02387]
- Dred_2410: flagellar basal-body rod protein FlgC [K02388]
- Dred_2402: flagellar hook capping protein [K02389]
- Dred_2400: protein of unknown function DUF1078 domain protein [K02390]
- Dred_2387: protein of unknown function DUF1078 domain protein [K02391]
- Dred_2386: protein of unknown function DUF1078 domain protein [K02392]
- Dred_2436: flagellar hook-associated protein FlgK [K02396]
- Dred_2435: flagellar hook-associated protein 3 [K02397]
- Dred_2429: flagellin domain protein [K02406]
- Dred_2433: flagellin domain protein [K02406]
- Dred_2418: flagellar hook-associated 2 domain protein [K02407]
- Dred_2415: flagellar protein FliS [K02422]
- Dred_0355: MotA/TolQ/ExbB proton channel [K02556]
- Dred_2443: MotA/TolQ/ExbB proton channel [K02556]
- Dred_0354: OmpA/MotB domain protein [K02557]
- Dred_2442: OmpA/MotB domain protein [K02557]
- Dred_2438: putative anti-sigma-28 factor, FlgM [K02398]
- Dred_2462: RNA polymerase, sigma 70 subunit, RpoD [K03086]
- Dred_2992: RNA polymerase, sigma 54 subunit, RpoN/SigL [K03092]
- Dred_2388: RNA polymerase, sigma 28 subunit, SigD/FliA/WhiG [K02405]

Name of this pathway: Flagellar assembly - Desulforamulus reducens
KEGG pathway drm02040
Class: Cellular Processes > Cell motility
